Organism: Oryza sativa ssp. japonica
Source: MapMan bin assignment (PLAZA 5.0)

Genes assigned to this bin (2):
- LOC4350053 (alcohol dehydrogenase 1)
- LOC4350054 (alcohol dehydrogenase 2)

MapMan bin: Carbohydrate metabolism > fermentation > acetic acid biosynthesis > alcohol dehydrogenase (ADH)
Identifier: 3.11.1.2
Parent bin: Carbohydrate metabolism > fermentation > acetic acid biosynthesis
